Glycolysis in Salipiger bermudensis HTCC2601

Class: Carbohydrate degradation. Proteins placed by automatic annotation (unreviewed entries).

Sub-pathway: D-glyceraldehyde 3-phosphate and glycerone phosphate from D-glucose
Step 2 of 4: glucose-6-phosphate isomerase (EC 5.3.1.9). Genes: pgi (R2601_25296, Q0FPX9)
  alpha-D-glucose 6-phosphate = beta-D-fructose 6-phosphate [RHEA:11816]
Step 4 of 4: fructose-bisphosphate aldolase (EC 4.1.2.13). Genes: R2601_17394 (Q0FS28), R2601_00920 (Q0FUX4)
  beta-D-fructose 1,6-bisphosphate = D-glyceraldehyde 3-phosphate + dihydroxyacetone phosphate [RHEA:14729]

Sub-pathway: D-glyceraldehyde 3-phosphate from glycerone phosphate
Step 1 of 1: triose-phosphate isomerase (EC 5.3.1.1). Genes: tpiA (R2601_22412, Q0FK92), R2601_00905 (Q0FUX7)
  D-glyceraldehyde 3-phosphate = dihydroxyacetone phosphate [RHEA:18585]

Sub-pathway: pyruvate from D-glyceraldehyde 3-phosphate
Step 2 of 5: phosphoglycerate kinase (EC 2.7.2.3). Genes: pgk (R2601_22257, Q0FKU2), pgk (R2601_17399, Q0FS27)
  (2R)-3-phosphoglycerate + ATP = (2R)-3-phospho-glyceroyl phosphate + ADP [RHEA:14801]
Step 3 of 5: phosphoglycerate mutase (2,3-diphosphoglycerate-dependent) (EC 5.4.2.11); phosphoglycerate mutase (2,3-diphosphoglycerate-independent) (EC 5.4.2.12). Genes: gpmI (R2601_14230, Q0FVJ6)
  (2R)-2-phosphoglycerate = (2R)-3-phosphoglycerate [RHEA:15901]
Step 4 of 5: phosphopyruvate hydratase (EC 4.2.1.11). Genes: eno (R2601_24564, Q0FHW9)
  (2R)-2-phosphoglycerate = phosphoenolpyruvate + H2O [RHEA:10164]
Step 5 of 5: pyruvate kinase (EC 2.7.1.40). Genes: R2601_16765 (Q0FHY3)
  pyruvate + ATP = phosphoenolpyruvate + ADP + H(+) [RHEA:18157]

Not placed at a step:
Other members. Genes: R2601_26171 (Q0FTG1)
